Biotin metabolism in Bacteroides ovatus ERR1204053
Subsystem of AGORA2 Bacteroides ovatus ERR1204053, a genome-scale metabolic model of Bacteroides ovatus ERR1204053, version 2.01. It holds 4 reactions and 9 genes.

1. 8-amino-7-oxononanoate synthase, EC 2.3.1.47
   L-alanine + H+ + Pimeloyl-CoA ⇌ 8-Amino-7-oxononanoate + CO2 + CoA  (cytosol)
   Genes: ERR1204053.contigs.RAST.CDS.2387 or ERR1204053.contigs.RAST.CDS.3265

2. adenosylmethionine-8-amino-7-oxononanoate transaminase, EC 2.6.1.62
   8-Amino-7-oxononanoate + S-Adenosyl-L-methionine ⇌ S-Adenosyl-4-methylthio-2-oxobutanoate + 7,8-Diaminononanoate  (cytosol)
   Genes: ERR1204053.contigs.RAST.CDS.2386

3. dethiobiotin synthase, EC 6.3.3.3
   ATP + CO2 + 7,8-Diaminononanoate → ADP + Dethiobiotin + 3 H+ + phosphate  (cytosol)
   Genes: ERR1204053.contigs.RAST.CDS.2390 or ERR1204053.contigs.RAST.CDS.2389

4. biotin-carboxyl-carrier-protein:carbon-dioxide ligase (ADP-forming)
   Holocarboxylase (biotin covalent bound to Lys residue of apoC) + ATP + Bicarbonate → ADP + Carboxybiotin-carboxyl-carrier protein + H+ + phosphate  (cytosol)
   Genes: (ERR1204053.contigs.RAST.CDS.3446 or ERR1204053.contigs.RAST.CDS.2393) and unknown gene and (ERR1204053.contigs.RAST.CDS.3447 or ERR1204053.contigs.RAST.CDS.2392) and unknown gene